# Cytoskeleton organisation > plastid movement > actin filament-bundling factor (THRUMIN)

Organism: Anthoceros agrestis
Source: MapMan bin assignment (PLAZA 5.0)

Genes assigned to this bin (1):
- AagrBONN_evm.TU.Sc2ySwM_362.469

Identifier: 20.5.3
Parent bin: Cytoskeleton organisation > plastid movement
